Menaquinone biosynthesis in Bradyrhizobium nitroreducens

Class: Quinol/quinone metabolism. Proteins placed by automatic annotation (unreviewed entries).

Sub-pathway: menaquinol from 1,4-dihydroxy-2-naphthoate
Step 2 of 2: demethylmenaquinone methyltransferase (EC 2.1.1.163); 2-methoxy-6-polyprenyl-1,4-benzoquinol methylase (EC 2.1.1.201). Genes: ubiE (TSA1_23930, A0A2M6UFZ2)
  a 2-demethylmenaquinol + S-adenosyl-L-methionine = a menaquinol + S-adenosyl-L-homocysteine + H(+) [RHEA:42640]
  a 2-methoxy-6-(all-trans-polyprenyl)benzene-1,4-diol + S-adenosyl-L-methionine = a 5-methoxy-2-methyl-3-(all-trans-polyprenyl)benzene-1,4-diol + S-adenosyl-L-homocysteine + H(+) [RHEA:28286]
